Fatty acid biosynthesis in Halomonas daqiaonensis

Class: Lipid metabolism. Proteins placed by automatic annotation (unreviewed entries).

Member: enoyl-[acyl-carrier-protein] reductase (NADH) (EC 1.3.1.9); trans-2-enoyl-CoA reductase (NAD(+)) (EC 1.3.1.44). Genes: fabV (SAMN04488129_11154, A0A1H7QTZ5)
  a 2,3-saturated acyl-[ACP] + NAD(+) = a (2E)-enoyl-[ACP] + NADH + H(+) [RHEA:10240]
  a 2,3-saturated acyl-CoA + NAD(+) = a (2E)-enoyl-CoA + NADH + H(+) [RHEA:18177]
Member: 3-hydroxyacyl-[acyl-carrier-protein] dehydratase (EC 4.2.1.59); trans-2-decenoyl-[acyl-carrier-protein] isomerase (EC 5.3.3.14). Genes: fabA (SAMN04488129_11640, A0A1H7T3C6)
  a (3R)-hydroxyacyl-[ACP] = a (2E)-enoyl-[ACP] + H2O [RHEA:13097]
  (3R)-hydroxydecanoyl-[ACP] = (2E)-decenoyl-[ACP] + H2O [RHEA:41860]
  (2E)-decenoyl-[ACP] = (3Z)-decenoyl-[ACP] [RHEA:23568]
Member: 3-oxoacyl-[acyl-carrier-protein] reductase (EC 1.1.1.100). Genes: SAMN04488129_103150 (A0A1H7IKS0)
  a (3R)-hydroxyacyl-[ACP] + NADP(+) = a 3-oxoacyl-[ACP] + NADPH + H(+) [RHEA:17397]
Member: beta-ketoacyl-[acyl-carrier-protein] synthase I (EC 2.3.1.41). Genes: SAMN04488129_11641 (A0A1H7T2D8)
  a fatty acyl-[ACP] + malonyl-[ACP] + H(+) = a 3-oxoacyl-[ACP] + holo-[ACP] + CO2 [RHEA:22836]
  (3Z)-decenoyl-[ACP] + malonyl-[ACP] + H(+) = 3-oxo-(5Z)-dodecenoyl-[ACP] + holo-[ACP] + CO2 [RHEA:54940]
Member: beta-ketoacyl-[acyl-carrier-protein] synthase I (EC 2.3.1.41); beta-ketoacyl-[acyl-carrier-protein] synthase II (EC 2.3.1.179). Genes: SAMN04488129_103152 (A0A1H7IR14)
  a fatty acyl-[ACP] + malonyl-[ACP] + H(+) = a 3-oxoacyl-[ACP] + holo-[ACP] + CO2 [RHEA:22836]
  (9Z)-hexadecenoyl-[ACP] + malonyl-[ACP] + H(+) = 3-oxo-(11Z)-octadecenoyl-[ACP] + holo-[ACP] + CO2 [RHEA:55040]
Other members. Genes: acpP (SAMN04488129_103151, A0A1H7IQY8), SAMN04488129_10531 (A0A1H7KMT1)
